A KEGG organism pathway
Organism: Nestor notabilis (Kea) (Eukaryotes > Animals > Birds > Psittaciformes)
Derived from the reference map by orthology, which does not show that the pathway is active here.

## Interactions and regulation (reference wiring, genes placed by orthology)
CASP3 activates XKR9/XKR4/XKR6.
CASP3 inhibits ATP11A/ATP11B/ATP11C.
XKR9/XKR4/XKR6 binds BSG.
XKR9/XKR4/XKR6 changes state to Phosphatidylserine.
Phosphatidylserine binds 104402890 [MFGE8], GAS6, TIMD4/104400943 [HAVCR1] and STAB1/STAB2.
104402890 [MFGE8] binds ITGAV.
ITGAV binds ITGB3/ITGB5.
ITGB3/ITGB5 binds PTK2.
PTK2 phosphorylates 104408939 [BCAR1].
104408939 [BCAR1] binds CRK/CRKL.
CRK/CRKL activates 104412106 [DOCK1] by binding.
104412106 [DOCK1] activates 104400851 [RAC1].
104400851 [RAC1] activates ABCA1.
GAS6 binds MERTK and TYRO3.
MERTK indirectly activates 104408030 [ERK].
104408030 [ERK] indirectly induces expression of PTGS2 and ATP2A2/104409969 [ATP2A].
PTGS2 indirectly activates Prostaglandin E2.
ATP2A2/104409969 [ATP2A] indirectly inhibits CAMK2D/104402169 [CAMK2]/104412815 [CAMK2].
CAMK2D/104402169 [CAMK2]/104412815 [CAMK2] phosphorylates MAPK14 group (MAPK14, 104400700 [P38], 104411368 [P38], 104411495 [P38]).
MAPK14 group phosphorylates MAPKAPK2.
MAPKAPK2 changes state to ALOX5 (phosphorylation).
TYRO3 binds ELMO1.
ELMO1 binds 104412106 [DOCK1].
TIMD4/104400943 [HAVCR1] activates 104400851 [RAC1].
STAB1/STAB2 binds GULP1.
GULP1 activates 104400851 [RAC1].
ATP11A/ATP11B/ATP11C binds CDC50A/104406359 [TMEM30].
ATP11A/ATP11B/ATP11C changes state to Phosphatidylserine.
ATP binds P2RY2/P2RY6/P2RY12.
UTP binds P2RY2/P2RY6/P2RY12.
Sphingosine 1-phosphate binds S1PR1.
S1PR1 activates NFATC2/NFATC1/NFATC3.
NFATC2/NFATC1/NFATC3 induces expression of ARNT/104400258 [HIF1A].
104402097 [CX3CL1] binds CX3CR1.
CX3CR1 indirectly induces expression of MERTK.
THBS1 binds CD36.
CD36 indirectly activates MAP2K1/MAP2K2.
MAP2K1/MAP2K2 phosphorylates 104408030 [ERK].
ANO6/ANO4/ANO9 changes state to Phosphatidylserine.
CALR3 binds 104408254 [LRP1] and 104404764 [C1QB].
104404764 [C1QB] binds 104408254 [LRP1] and 104412169 [SCARF1].
104408254 [LRP1] binds GULP1.
104412169 [SCARF1] binds GULP1.
104406450 [PECAM1] binds 104406450 [PECAM1].
104406450 [PECAM1] activates PTPN6.
ADAM17 group (ADAM17, ADAM10, ADAM9, 104409164 [ADAM9]) inhibits MERTK.
MEGF10/MEGF11 binds 104404764 [C1QB] and GULP1.
RAB5A/RAB5C binds TGFBRAP1 group (TGFBRAP1, VPS11, VPS18, VPS33A, 104403286 [VPS8]).
S-Adenosyl-L-methionine activates DNMT3A.
DNMT3A indirectly inhibits DUSP16 group (DUSP16, DUSP5, DUSP4, DUSP7).
DUSP16 group inhibits 104408030 [ERK].
NAD+ activates SIRT1.
SIRT1 activates 104412529 [PBX1].
104412529 [PBX1] induces expression of IL10.
SLC66A1/104406075 [PQLC2] changes state to L-Arginine.
VPS11 group (VPS11, VPS18, VPS33A, VPS39, VPS41) binds RAB7A/RAB7B.
104411364 [LIPA]/104413614 [LIPA] activates NR1H3 and PPARD/PPARG.
NR1H3 induces expression of ABCA1.
PLA2G15 activates PPARD/PPARG.
PPARG binds 104409677 [RXRA].
PPARG induces expression of MERTK, GAS6, 104402890 [MFGE8] and CD36.

## Genes
CASP3 (104403122): caspase-3 [K02187; EC 3.4.22.56]
CASP7 (104404204): caspase-7 [K04397; EC 3.4.22.60]
104399235: caspase-1-like [K01370; EC 3.4.22.36]
PANX1 (104409567): pannexin-1 [K03443]
P2RY2 (104409343): P2Y purinoceptor 2 [K04269]
P2RY6 (104407271): P2Y purinoceptor 6 [K04272]
P2RY12 (104404893): P2Y purinoceptor 12 [K04298]
S1PR1 (104409764): sphingosine 1-phosphate receptor 1 [K04288]
PLA2G6 (104408167): 85/88 kDa calcium-independent phospholipase A2 [K16343; EC 3.1.1.4]
ABCA1 (104406982): ATP-binding cassette sub-family A member 1 [K05641]
GPR132 (104405300): probable G-protein coupled receptor 132 [K08426]
ADAM17 (104399631): disintegrin and metalloproteinase domain-containing protein 17 [K06059; EC 3.4.24.86]
ADAM10 (104413305): disintegrin and metalloproteinase domain-containing protein 10 [K06704; EC 3.4.24.81]
104402097: fractalkine-like [K05508]
CX3CR1 (104408568): CX3C chemokine receptor 1 [K04192]
NFATC2 (104405455): nuclear factor of activated T-cells, cytoplasmic 2 [K17332]
NFATC1 (104411737): nuclear factor of activated T-cells, cytoplasmic 1 [K04446]
NFATC3 (104400257): nuclear factor of activated T-cells, cytoplasmic 3 [K17333]
104400258: hypoxia-inducible factor 1-alpha-like [K08268]
ARNT (104406603): LOW QUALITY PROTEIN: aryl hydrocarbon receptor nuclear translocator [K09097]
104408030: LOW QUALITY PROTEIN: mitogen-activated protein kinase 1-like [K04371; EC 2.7.11.24]
PPARG (104405273): peroxisome proliferator-activated receptor gamma [K08530]
104409677: retinoic acid receptor RXR-alpha [K08524]
104402890: lactadherin-like [K17253]
GAS6 (104413750): growth arrest-specific protein 6 [K05464]
MERTK (104403643): LOW QUALITY PROTEIN: tyrosine-protein kinase Mer [K05117; EC 2.7.10.1]
CD36 (104400412): platelet glycoprotein 4 isoform X1 [K06259]
THBS1 (104400129): thrombospondin-1 [K16857]
MAP2K1 (104408199): dual specificity mitogen-activated protein kinase kinase 1 [K04368; EC 2.7.12.2]
MAP2K2 (104404578): dual specificity mitogen-activated protein kinase kinase 2 [K04369; EC 2.7.12.2]
PTGS2 (104399258): prostaglandin G/H synthase 2 isoform X1 [K11987; EC 1.14.99.1]
DNMT3A (104401003): DNA (cytosine-5)-methyltransferase 3A [K17398; EC 2.1.1.37]
CREB1 (104404272): cyclic AMP-responsive element-binding protein 1 isoform X1 [K05870]
ATP2A2 (104409560): sarcoplasmic/endoplasmic reticulum calcium ATPase 2 [K05853; EC 7.2.2.10]
104409969: sarcoplasmic/endoplasmic reticulum calcium ATPase 3 [K05853; EC 7.2.2.10]
104402169: calcium/calmodulin-dependent protein kinase type II subunit alpha [K04515; EC 2.7.11.17]
CAMK2D (104403481): calcium/calmodulin-dependent protein kinase type II subunit delta [K04515; EC 2.7.11.17]
104412815: calcium/calmodulin-dependent protein kinase type II subunit gamma-like [K04515; EC 2.7.11.17]
104400700: mitogen-activated protein kinase 11-like [K04441; EC 2.7.11.24]
104411368: mitogen-activated protein kinase 13-like [K04441; EC 2.7.11.24]
MAPK14 (104411369): mitogen-activated protein kinase 14 [K04441; EC 2.7.11.24]
104411495: LOW QUALITY PROTEIN: mitogen-activated protein kinase 12-like [K04441; EC 2.7.11.24]
MAPKAPK2 (104412612): MAP kinase-activated protein kinase 2 [K04443; EC 2.7.11.1]
ALOX5 (104403581): arachidonate 5-lipoxygenase [K00461; EC 1.13.11.34]
DUSP16 (104399465): dual specificity protein phosphatase 16 [K04459; EC 3.1.3.16, 3.1.3.48]
DUSP5 (104402362): dual specificity protein phosphatase 5 [K04459; EC 3.1.3.16, 3.1.3.48]
DUSP4 (104409282): LOW QUALITY PROTEIN: dual specificity protein phosphatase 4 [K04459; EC 3.1.3.16, 3.1.3.48]
DUSP7 (104410534): dual specificity protein phosphatase 7 [K04459; EC 3.1.3.16, 3.1.3.48]
ANO6 (104410198): anoctamin-6 [K19500]
ANO4 (104403393): anoctamin-4 [K19499]
ANO9 (104410505): anoctamin-9 [K19503]
BSG (104410441): basigin [K06535]
XKR9 (104407210): XK-related protein 9 [K26814]
XKR4 (104401610): XK-related protein 4 [K26811]
XKR6 (104410982): XK-related protein 6 [K26811]
ATP11A (104399831): probable phospholipid-transporting ATPase IH [K26934; EC 7.6.2.1]
ATP11B (104406378): probable phospholipid-transporting ATPase IF [K26934; EC 7.6.2.1]
ATP11C (104410849): phospholipid-transporting ATPase IG [K26934; EC 7.6.2.1]
CDC50A (104400363): cell cycle control protein 50A [K26935]
104406359: cell cycle control protein 50C-like [K26935]
ITGAV (104400010): integrin alpha-V [K06487]
ITGB3 (104410905): integrin beta-3 [K06493]
ITGB5 (104399570): integrin beta-5 [K06588]
TYRO3 (104402208): tyrosine-protein kinase receptor TYRO3 [K05116; EC 2.7.10.1]
TIMD4 (104401445): T-cell immunoglobulin and mucin domain-containing protein 4 [K26936]
104400943: hepatitis A virus cellular receptor 1 homolog [K20413]
STAB1 (104413710): stabilin-1 [K19020]
STAB2 (104411305): stabilin-2 [K19013]
PTK2 (104408133): focal adhesion kinase 1 [K05725; EC 2.7.10.2]
104408939: LOW QUALITY PROTEIN: breast cancer anti-estrogen resistance protein 1-like [K05726]
CRK (104401293): adapter molecule crk [K04438]
CRKL (104404444): crk-like protein [K04438]
ELMO1 (104405731): engulfment and cell motility protein 1 [K12366]
104412106: dedicator of cytokinesis protein 1-like [K13708]
104400851: ras-related C3 botulinum toxin substrate 1-like [K04392]
104409164: disintegrin and metalloproteinase domain-containing protein 9-like [K06834; EC 3.4.24.-]
ADAM9 (104410969): disintegrin and metalloproteinase domain-containing protein 9 [K06834; EC 3.4.24.-]
CALR3 (104399203): calreticulin-3 [K08057]
104404764: complement C1q subcomponent subunit B-like [K03987]
104408254: LOW QUALITY PROTEIN: low-density lipoprotein receptor-related protein 1-like [K04550]
MEGF10 (104399599): multiple epidermal growth factor-like domains protein 10 [K24068]
MEGF11 (104413033): multiple epidermal growth factor-like domains protein 11 [K24068]
104412169: LOW QUALITY PROTEIN: scavenger receptor class F member 1-like [K24318]
GULP1 (104400372): PTB domain-containing engulfment adapter protein 1 isoform X1 [K23285]
RAB17 (104409117): ras-related protein Rab-17 [K07909]
RAB5A (104400940): ras-related protein Rab-5A isoform X1 [K07887]
RAB5C (104410000): ras-related protein Rab-5C isoform X1 [K07889]
TGFBRAP1 (104409303): transforming growth factor-beta receptor-associated protein 1 [K20177]
104403286: vacuolar protein sorting-associated protein 8 homolog [K20178]
VPS11 (104399045): vacuolar protein sorting-associated protein 11 homolog [K20179]
VPS18 (104402369): vacuolar protein sorting-associated protein 18 homolog [K20181]
VPS33A (104411307): vacuolar protein sorting-associated protein 33A [K20182]
RAB14 (104407483): ras-related protein Rab-14 [K07881]
VPS39 (104408795): vam6/Vps39-like protein [K20183]
VPS41 (104407185): vacuolar protein sorting-associated protein 41 homolog isoform X1 [K20184]
RAB7A (104400769): ras-related protein Rab-7a [K07897; EC 3.6.5.2]
RAB7B (104410804): ras-related protein Rab-7b [K07898]
SLC66A1 (104405084): lysosomal amino acid transporter 1 homolog [K23678]
104406075: lysosomal amino acid transporter 1 homolog [K23678]
ARG2 (104411670): arginase-2, mitochondrial [K01476; EC 3.5.3.1]
ODC1 (104402419): ornithine decarboxylase [K01581; EC 4.1.1.17]
CH25H (104400584): cholesterol 25-hydroxylase [K10223; EC 1.14.99.38]
NR1H3 (104400667): oxysterols receptor LXR-alpha [K08536]
CPT1A (104399628): carnitine O-palmitoyltransferase 1, liver isoform [K08765; EC 2.3.1.21]
104409442: cytochrome b-c1 complex subunit Rieske, mitochondrial [K00411; EC 7.1.1.8]
SIRT1 (104406921): NAD-dependent protein deacetylase sirtuin-1 [K11411; EC 2.3.1.286]
104412529: pre-B-cell leukemia transcription factor 1 [K09355]
IL10 (104412614): interleukin-10 [K05443]
104411364: lysosomal acid lipase/cholesteryl ester hydrolase-like [K01052; EC 3.1.1.13]
104413614: lysosomal acid lipase/cholesteryl ester hydrolase-like [K01052; EC 3.1.1.13]
PLA2G15 (104403400): group XV phospholipase A2 [K06129; EC 3.1.1.5]
PPARD (104406730): peroxisome proliferator-activated receptor delta [K04504]
104411294: solute carrier family 2, facilitated glucose transporter member 1 [K07299]
SLC16A1 (104404471): monocarboxylate transporter 1 [K08179]
SGK1 (104406971): serine/threonine-protein kinase Sgk1 isoform X1 [K13302; EC 2.7.11.1]
CD47 (104406356): leukocyte surface antigen CD47 [K06266]
104406450: LOW QUALITY PROTEIN: platelet endothelial cell adhesion molecule-like [K06471]
PTPN6 (104400064): tyrosine-protein phosphatase non-receptor type 6 isoform X1 [K05697; EC 3.1.3.48]
104407277: tyrosine-protein phosphatase non-receptor type 11-like [K07293; EC 3.1.3.48]
PTPN11 (104410124): tyrosine-protein phosphatase non-receptor type 11 [K07293; EC 3.1.3.48]

This pathway is Efferocytosis - Nestor notabilis (Kea).
KEGG pathway nnt04148
Class: Cellular Processes > Transport and catabolism
